CRISPR-Cas system in Quatrionicoccus australiensis D9

Genome GCF_020510525.1 (Betaproteobacteria); 6 of 46 orthologous groups present.

- Cas3, CRISPR-Cas type I system-associated endonuclease/helicase Cas3 (COG1203): KI612_RS17745 (WP_226441383.1, 869 aa)
- Cas1, CRISPR-Cas system-associated integrase Cas1 (COG1518): KI612_RS17715 (WP_226441377.1, 297 aa)
- Csa3, CRISPR-associated protein Csa3, CARF domain (COG3415): KI612_RS05795 (WP_226440294.1, 345 aa)
- Cas6e, CRISPR-Cas system endoribonuclease Cas6e, RAMP superfamily (COG5934): KI612_RS17730 (WP_226441380.1, 399 aa)
- Cas8e, CRISPR-Cas system type I-E effector complex large subunit Cas8e (COG5942): KI612_RS17740 (WP_226441382.1, 529 aa)
- Cse2gr11, CRISPR-Cas system type I-E effector complex small subunit Cse2 (COG5949): KI612_RS17735 (WP_226441381.1, 194 aa)
Not found in this genome: Csm5 (COG1332), Cmr4 (COG1336), Csm3 (COG1337), Cas2 (COG1343), Cas10 (COG1353), Cmr1 (COG1367), Csm2 (COG1421), Cas4 (COG1468), Csx1 (COG1517), Csm4 (COG1567), Cas6 (COG1583), Cmr6 (COG1604), Cas5 (COG1688), Cmr3 (COG1769), Cas7 (COG1857), Cas3 (COG2254), Cmr5 (COG3337), Cas9 (COG3513), Cas7 (COG3649), Csm6 (COG4006), Cas4 (COG4343), Cas6a (COG5551), Cas10d (COG5930), Cas12a (COG5931), Cas3f (COG5932), Cas5f (COG5933), Cas6f (COG5935), Cas7f (COG5936), Cas8a4 (COG5937), Cas8b1 (COG5938), Cas8b2 (COG5939), Cas8b3 (COG5940), Cas8c (COG5941), Cas8f (COG5943), Cas8g1 (COG5944), Csb1gr7 (COG5945), Csb5gr5 (COG5946), Csc1gr5 (COG5947), Csc2gr7 (COG5948), Csx10gr5 (COG5950)
